Organism: Dyella dinghuensis. Proteins placed by automatic annotation (unreviewed entries).

Sub-pathway: glycine from L-serine
Step 1 of 1: glycine hydroxymethyltransferase (EC 2.1.2.1). Genes: glyA (EKH79_08105, A0A3S0RE74)
  (6R)-5,10-methylene-5,6,7,8-tetrahydrofolate + glycine + H2O = (6S)-5,6,7,8-tetrahydrofolate + L-serine [RHEA:15481]

Pathway: glycine biosynthesis (amino-acid biosynthesis) in Dyella dinghuensis.
